# miR-33-5p (seed UGCAUUG)

Organism: Gallus gallus
Source: TargetScanHuman 8.0
Method: default predictions from seed matches in 3' UTRs; a lower score predicts stronger repression; sites lie in this species' sequence aligned to the human 3' UTR, and genes are matched by the human symbol

Members: gga-miR-33-5p GUGCAUUGUAGUUGCAUUGC

Cumulative weighted context++ score -0.4 or lower (13):
ABCA1, AL078585.1, CCDC152, CPT1A, EN2, GREM1, NRIP1, PIM1, PIM3, RP11-113D6.10, UBE2V2, ZMIZ1, ZNF281

Score from -0.4 to -0.2 (47):
FAM222B, MAP3K7, TNKS, SNAI2, CSMD1, NPC1, TMEM200B, METTL9, ADD3, DNAJB5, CELF2, NAA30, ABHD2, GABRB2, UNCX, ZC3H12C, GAS1, GRM8, UNC79, RORA, SEPTIN7, CDK6, NAP1L4, WDR47, DLEC1,
CROT, CABLES1, HMGA2, BRWD3, ZFHX4, CAMK4, MRPS25, MDM4, ZNF407, KIAA0087, ZSWIM6, ZNF804B, NCOA3, TBC1D14, KCTD8, FGF7, SLC6A5, TBC1D12, SKI, EEF1A1, GLCCI1, PALM2AKAP2

Score weaker than -0.2, or not scored (211):
MPZL1 TTBK2 ITGBL1 PCDH7 LRIG1 SMAD7 HECW1 KIF1B RGS17 ZFPM2 FST RAP2A VPS35 RP11-315D16.2 SYT14 MSRB3 LHX6 GRIK2 DDX3X HNRNPA3 CTTNBP2 PPP1R9A HOXD10 GRID2 UBR5
ATP1B1 CAPZB CPEB3 QKI KPNA3 CNTN4 NAA15 RBPMS2 LIG3 TSHZ2 CCDC85A CCDC144A NFYB MYT1L PDPK1 RIMBP2 AL354993.1 MTHFD2 PCNX1 PPP4R1L IGF1 ABR GRB10 ATP11C KPNA4
SREBF1 HSPA8 SYNCRIP LDLRAD4 ROBO2 AHCYL1 NOVA1 LARP4B WDFY3 MTF1 DDX3Y BACH2 CACNA1C TRAF3 ATXN7L1 FAM126B SREK1 SETD9 TBX15 ESCO1 KHDC4 NEUROG2 ZNF385B THRB RNF165
CADM2 CPEB2 DCUN1D5 PAPOLB LIN28A SHOX ST18 USP6 MAPK8 TRMT5 FAM104B TSHZ1 XBP1 MEIS1 RLIM NRXN1 KMT2E NFIA RNF150 FOXP4 DCUN1D1 ADD1 ONECUT2 CALML4 ZNF488
PPTC7 IQGAP2 CCNY CACNA1D ADGRB3 PFN2 HMGN1 PCDH10 RIC1 FBXO34 TMEM260 ADAMTS3 TARDBP PPL SETD7 FGF14 YTHDF3 PRKAA1 TET2 PHF12 CREBRF SIK1 VCL SAMD8 DST
PRICKLE2 FAM179B CLPX CPEB4 YAP1 HIPK1 FYTTD1 CNOT2 TRPM3 SMARCA5 MACROD2 TNRC6C BCL11B SLC17A6 HIPK2 AP5M1 TRIM2 RUNX1T1 PIK3R3 TBCEL SGCD TRPM7 SNRK ARPC2 FOXP1
NHLH2 CHD1 SH2B3 SATB2 STT3B NUTF2 VCAN RIMS2 EBF1 PCDH18 TM9SF3 DUSP6 SEMA3A CRK ESRRG SCN8A TWIST1 ATP8A1 POFUT2 GDNF LAMC1 ROCK1 NAV3 HCN1 RPGRIP1L
ERC1 STYX MAP4K4 EPC2 TSC22D2 TANC2 NUFIP2 NDUFB9 SCN1A FAM120C SLC12A5 LUC7L3 TPM3 DAB2IP LOC100858742 ZNF516 UBN2 NCOA2 MAPK4 ERC2 SALL1 LINGO1 RFX7 MMP16 ADCYAP1
ARID5B DACH1 CLGN SLC5A12 CALN1 PSMG1 ERBIN PDE8A SRGAP1 STRBP RMND5A
